Organism: Arabidopsis lyrata
Source: PlantRegMap
Method: promoter motif matches that lie in conserved elements or pass the FunTFBS conservation filter

Targets with a functional binding site (FunTFBS) (711):
919111, 493618, 478573, 946863, 485386, 944453, 478421, 907160, 941410, 896256, 479358, 951231, 902143, 496108, 950832, 919333, 925912, 900835, 492225, 481007, 477510, 948810, 486090, 935540, 482563,
905913, 488035, 938089, 476544, 333664, 484930, 479611, 480227, 496842, 492106, 490270, 906020, 921634, 357414, 484370, 470724, 486578, 493541, 924918, 481458, 908089, 483504, 483415, 933625, 482064,
945678, 326742, 900998, 474563, 929203, 492258, 470906, 907632, 923800, 472233, 915876, 488891, 934382, 949937, 920067, 477932, 900750, 339915, 947792, 927721, 496747, 932055, 490420, 486617, 485985,
946347, 938540, 484002, 946608, 915959, 910368, 920104, 943758, 950526, 905056, 481432, 488766, 489466, 475783, 357447, 902531, 939208, 472389, 490158, 923075, 479224, 491406, 487374, 925100, 332808,
487906, 496879, 936698, 930439, 488893, 904152, 904771, 480768, 928800, 317013, 356357, 945090, 895553, 950681, 343146, 930892, 915958, 915237, 934247, 478466, 311756, 470079, 893003, 944709, 946348,
921730, 487367, 491122, 494541, 928106, 939031, 901794, 927522, 940598, 940561, 906696, 899936, 475246, 928719, 495958, 486615, 312271, 894755, 931346, 316857, 949566, 487361, 470321, 492045, 479168,
312620, 486650, 486577, 488472, 333465, 920412, 490412, 897900, 480308, 927852, 945424, 486580, 935632, 475759, 491905, 946845, 471574, 488886, 932962, 920678, 927086, 475153, 934205, 483824, 484017,
924929, 474447, 486409, 951500, 925827, 932821, 488404, 328615, 929772, 934717, 938658, 922256, 487991, 491005, 353720, 928241, 471138, 320730, 919829, 916468, 948811, 913534, 937677, 471799, 472693,
948204, 942358, 312807, 921003, 927204, 944233, 929511, 356828, 949197, 937552, 481647, 489137, 486783, 471237, 933740, 933725, 492459, 942397, 928156, 494333, 320079, 481378, 903545, 486521, 474658,
316612, 922479, 489298, 485659, 486784, 470235, 939468, 893389, 322202, 934330, 320007, 938234, 897123, 921424, 950303, 487679, 475678, 479342, 316562, 346618, 495843, 482921, 952012, 487368, 923625,
922978, 936256, 331018, 496130, 359470, 951209, 928964, 890214, 917939, 939455, 896343, 923881, 485378, 496711, 478443, 334826, 908220, 320539, 916354, 496882, 943587, 917892, 356389, 936345, 951726,
475099, 335256, 926121, 322665, 907461, 905161, 470081, 486205, 930898, 902576, 351109, 926527, 474178, 489014, 891370, 901770, 946420, 473744, 349529, 470436, 479380, 921676, 485300, 484191, 906507,
938102, 934641, 479163, 901018, 311843, 484066, 326334, 482183, 939454, 493100, 900434, 478188, 479491, 938326, 495185, 324617, 482215, 930907, 924514, 930634, 921635, 949189, 478051, 492228, 485427,
325438, 490803, 472990, 902651, 471112, 486042, 481782, 922711, 492350, 332390, 478033, 933914, 320078, 921153, 923636, 472410, 327889, 477335, 922541, 949118, 487414, 491628, 939814, 494813, 487551,
476571, 925257, 470848, 477185, 942815, 488753, 474789, 318745, 325028, 349113, 936987, 492254, 485153, 923954, 923497, 476156, 481718, 479452, 894037, 482270, 950950, 487696, 487907, 483602, 478176,
350922, 475654, 888858, 476360, 481873, 492244, 490265, 923591, 484968, 472064, 315469, 495654, 320242, 359469, 887948, 923403, 352825, 480585, 906790, 927934, 947046, 497322, 491224, 949376, 949403,
493410, 929422, 485364, 941442, 497203, 932616, 477746, 322461, 951505, 939607, 487448, 921289, 470286, 944199, 477251, 931262, 339588, 471685, 895168, 948218, 317312, 488330, 470808, 482724, 949660,
934168, 941393, 916806, 320067, 358729, 483746, 927816, 930741, 496832, 926296, 938064, 950837, 489189, 950270, 480466, 314547, 332565, 341076, 917563, 951139, 314348, 335411, 917793, 935089, 345735,
489009, 471353, 351269, 472892, 471142, 920022, 949110, 487276, 942976, 911684, 475102, 489000, 933942, 495700, 481178, 492352, 475533, 939730, 478610, 484153, 903003, 935028, 934718, 926783, 494828,
332244, 914387, 329509, 891524, 471310, 478960, 918021, 495923, 928861, 491814, 490561, 482550, 923155, 942058, 477495, 488450, 943448, 903266, 497165, 487437, 349604, 314430, 935265, 908029, 474895,
907771, 896469, 474510, 486315, 485899, 489440, 472917, 318024, 339148, 931419, 476065, 482946, 332111, 474896, 343509, 337713, 932592, 474040, 892260, 317774, 486510, 921939, 941477, 893998, 481897,
480993, 477087, 470845, 936255, 944516, 941399, 940425, 916200, 337751, 909736, 322443, 938800, 474703, 933291, 902501, 951297, 488877, 933558, 312939, 478009, 488557, 917064, 346389, 332525, 490680,
487900, 482716, 479658, 322384, 488760, 472070, 490831, 311790, 932978, 486581, 355525, 480498, 340386, 487746, 490127, 937966, 328661, 474690, 477298, 480028, 481953, 937924, 941065, 940920, 478401,
477590, 930770, 474095, 317848, 913866, 937642, 938241, 317350, 929977, 494183, 926998, 492216, 931066, 475495, 492927, 943408, 479336, 495082, 476039, 324042, 477569, 492272, 938177, 483603, 906834,
940009, 929759, 919175, 317739, 887947, 931131, 474384, 353398, 943760, 333180, 493170, 919625, 485301, 490476, 341204, 939178, 484862, 472504, 484214, 356432, 481037, 912607, 334537, 476296, 482876,
485607, 484967, 488687, 334708, 319534, 932182, 470271, 479167, 483761, 926155, 470470, 939998, 329621, 490278, 478294, 493257, 320017, 486048, 927910, 919890, 896317, 943031, 487223, 481885, 943231,
945375, 472398, 316979, 470149, 919404, 495081, 931493, 923338, 332761, 949490, 925338, 929316, 944298, 494409, 921628, 921259, 471564, 895265, 483427, 486206, 492772, 924111, 352245, 919120, 475057,
493620, 950891, 313480, 494946, 470332, 927851, 328475, 491819, 480991, 488052, 897475, 941029, 476570, 358511, 484221, 484186, 473504, 931276, 938606, 890140, 486792, 485869, 471329, 951503, 936746,
477291, 495966, 933437, 339589, 484087, 482044, 472130, 923615, 485612, 496845, 322491

Targets with a motif in a conserved element (1505):
334507, 945550, 477520, 470999, 343086, 934451, 340760, 941166, 951366, 330049, 929544, 943671, 489653, 484143, 489156, 894371, 491303, 929776, 479138, 941038, 476923, 932420, 943995, 332511, 927491,
492703, 476958, 476881, 905958, 478259, 494942, 327819, 494684, 322085, 481811, 489817, 311286, 934823, 934441, 316927, 891799, 474687, 925214, 943798, 330484, 928119, 918858, 949952, 488737, 489752,
935024, 482933, 342565, 470335, 945524, 927902, 940517, 480213, 898078, 913356, 478702, 891186, 928122, 482339, 945162, 497391, 496602, 927007, 948629, 485548, 951997, 932499, 946047, 473207, 321255,
482928, 473452, 477718, 471958, 939327, 899894, 495389, 494659, 930537, 335709, 950504, 326528, 476383, 313056, 931733, 911478, 486323, 494260, 950416, 356158, 932872, 484963, 472603, 943396, 315473,
921873, 934564, 928123, 920141, 315436, 471522, 321547, 922996, 495113, 925711, 920744, 480608, 920143, 910550, 482494, 312568, 328832, 900871, 470941, 943763, 929843, 933875, 326186, 470233, 922589,
350872, 939304, 490336, 480677, 495829, 324943, 475938, 326902, 343571, 947665, 486924, 487629, 927333, 921531, 896342, 944600, 470908, 931060, 946935, 328137, 927565, 480417, 495170, 481043, 909634,
478588, 483444, 924117, 949040, 317764, 471354, 352729, 332260, 470051, 941351, 491027, 484446, 483318, 929397, 932059, 934533, 930445, 334813, 470102, 931690, 489021, 946002, 949525, 890808, 484429,
489087, 944608, 951584, 926945, 919426, 330015, 923657, 945757, 933824, 951380, 339423, 475074, 493019, 314752, 341612, 490443, 922321, 349318, 951254, 901845, 920567, 482461, 490755, 480665, 482469,
931158, 946663, 482088, 315015, 316721, 943542, 312915, 496249, 491772, 934293, 478288, 497374, 945626, 496782, 476904, 936830, 328588, 892895, 474689, 492810, 941687, 354635, 494958, 932444, 920561,
927337, 929797, 898671, 938922, 496236, 474651, 486992, 951491, 473511, 935009, 312429, 940683, 938330, 352198, 481807, 489963, 913045, 470595, 910333, 921219, 928962, 495917, 922232, 494332, 486159,
471960, 339396, 933983, 488851, 472481, 494860, 928475, 473993, 472093, 332593, 473448, 494201, 332756, 935376, 941187, 337930, 924078, 937893, 488920, 933693, 940494, 341089, 947487, 930710, 940873,
493585, 483038, 895963, 927597, 889153, 930298, 490276, 939699, 932683, 484042, 951606, 943062, 910258, 936487, 491808, 496212, 925035, 933903, 486566, 482586, 488878, 939386, 941736, 946959, 934198,
888668, 909796, 930934, 486116, 473107, 487839, 486318, 891509, 317922, 915037, 487477, 485874, 944253, 471352, 891588, 937638, 894136, 923651, 495812, 951457, 475515, 481612, 323231, 943703, 928823,
489043, 946858, 496915, 487377, 918094, 892013, 940606, 487999, 476340, 933209, 325325, 478958, 948708, 927326, 923356, 490856, 494585, 483412, 942188, 491771, 476192, 475684, 913869, 944342, 929358,
486536, 478282, 490564, 913285, 942971, 491080, 473756, 477694, 944745, 943792, 471087, 492911, 471063, 892707, 495190, 487226, 346362, 489910, 944002, 325871, 488820, 492137, 486150, 471662, 907480,
483125, 480560, 951370, 485641, 491809, 335316, 355453, 941995, 943775, 330667, 901622, 477193, 489952, 488653, 918919, 938226, 476515, 929618, 470815, 944404, 482026, 483012, 933974, 934753, 928711,
947943, 915392, 476521, 937985, 479745, 485260, 488367, 932189, 486797, 937908, 928254, 897870, 928207, 922544, 906210, 939482, 323132, 474417, 488361, 478603, 895182, 892739, 922300, 331859, 485214,
485680, 944716, 482602, 483133, 941545, 477678, 485410, 471402, 488888, 918538, 916775, 934911, 911467, 472055, 923056, 919226, 899380, 327675, 488799, 479857, 916127, 928248, 951098, 479156, 941293,
494938, 928923, 490770, 328285, 928372, 934199, 941243, 492887, 949043, 942697, 496612, 923204, 495042, 486050, 322696, 932171, 493302, 944429, 925710, 932172, 890638, 942506, 945184, 487191, 895385,
908458, 495645, 485327, 313379, 928536, 898573, 343262, 922349, 926497, 489277, 482124, 944766, 485760, 900511, 920672, 488102, 476333, 485388, 933986, 942023, 489810, 914000, 902529, 919570, 920166,
358267, 924988, 488480, 471385, 479809, 479518, 945396, 470303, 491981, 929616, 944034, 333566, 479404, 473453, 919623, 927508, 490588, 938046, 489205, 939446, 470899, 940793, 476807, 478579, 483735,
473992, 898761, 495092, 495420, 341449, 483311, 471399, 894853, 926558, 918726, 945268, 319217, 491173, 940271, 925518, 475111, 921800, 482470, 922170, 926896, 339887, 928411, 913449, 477318, 491028,
489689, 471936, 476300, 486123, 936587, 486251, 492004, 912687, 349284, 484333, 314800, 480488, 911743, 944415, 476888, 949873, 941257, 907619, 487116, 918819, 480375, 931036, 495743, 474951, 945111,
935085, 311964, 949638, 945551, 914471, 923241, 906541, 472263, 481792, 470161, 894928, 486311, 496097, 487246, 938734, 474778, 358079, 326110, 475037, 492783, 888595, 935260, 900354, 926536, 323036,
489085, 333224, 940294, 888739, 325786, 475946, 476765, 471797, 336321, 920787, 323930, 331733, 485557, 899731, 324018, 482315, 935565, 478268, 313859, 482966, 927169, 484188, 471861, 474413, 939348,
492614, 496648, 912947, 478296, 495568, 357610, 929394, 471351, 346572, 322596, 317700, 311551, 353421, 935552, 478824, 943629, 479368, 483843, 493473, 470295, 951466, 892520, 476817, 944624, 944597,
904129, 941565, 951371, 940072, 471432, 316768, 496783, 947862, 485440, 928710, 493511, 949887, 936858, 928824, 476564, 485977, 909633, 920318, 488292, 939904, 489361, 901436, 343234, 492876, 359111,
336703, 887824, 926914, 949105, 481613, 495365, 952424, 949390, 935207, 926763, 472955, 936195, 935564, 937928, 339394, 323502, 906954, 908599, 943455, 319606, 489985, 328915, 931271, 489037, 322382,
914595, 950814, 485313, 924484, 317971, 952002, 495046, 928343, 938223, 474173, 921022, 474375, 482095, 897155, 475070, 922640, 319438, 483312, 490872, 912222, 487101, 951310, 480864, 946012, 343891,
940791, 919825, 495621, 493268, 495663, 484760, 492124, 913777, 919164, 471684, 490602, 311525, 482740, 316317, 930189, 493483, 932472, 951363, 472531, 948401, 488358, 942257, 493573, 312981, 477320,
470088, 312653, 483853, 487264, 322448, 491846, 493326, 473339, 899207, 491674, 931049, 480913, 311956, 949039, 314359, 470889, 359035, 484430, 485156, 496269, 332561, 906639, 935630, 483154, 321280,
948829, 488152, 930629, 950983, 493295, 921734, 941659, 951618, 478996, 919563, 487469, 482603, 485794, 938194, 947977, 919170, 478716, 476884, 479836, 482011, 324444, 335514, 475101, 894082, 926721,
939075, 336548, 338529, 482182, 940830, 473886, 473830, 924071, 914546, 490436, 478184, 952276, 935405, 481583, 490593, 491776, 943753, 481772, 951435, 950339, 912582, 329616, 927083, 909830, 929307,
897698, 938084, 483627, 940670, 312706, 937789, 358320, 470656, 945743, 947402, 479722, 473651, 483031, 950366, 482091, 328571, 926590, 931405, 473506, 947828, 926907, 473703, 487366, 919368, 481564,
939971, 356549, 472387, 927596, 492999, 902003, 932725, 335508, 484402, 347189, 905825, 495116, 932181, 934136, 946694, 484732, 930924, 489351, 948717, 489848, 480606, 327036, 935473, 887783, 319460,
478455, 488483, 496533, 927517, 473075, 472731, 491240, 935860, 915974, 920040, 946522, 909169, 934984, 941740, 938542, 931988, 473473, 496995, 496535, 492471, 947962, 489648, 940949, 473635, 487536,
491421, 496525, 479508, 491902, 496649, 484005, 927706, 494216, 479356, 897247, 942140, 918289, 479436, 354244, 925011, 487009, 315042, 913642, 901060, 470810, 945578, 887464, 925203, 491774, 495973,
902358, 313028, 944474, 951172, 900483, 928336, 938877, 905698, 922080, 927817, 490619, 482844, 325054, 496330, 927953, 923649, 327776, 948136, 890595, 942896, 472839, 951932, 934434, 949862, 489332,
891234, 893387, 911053, 943606, 938312, 931769, 922937, 938591, 350428, 911029, 933777, 320281, 494092, 479579, 938418, 483518, 943822, 939859, 496564, 483834, 890682, 921869, 321431, 491329, 927059,
490825, 478521, 949022, 488201, 334804, 923242, 329840, 481046, 934754, 938238, 486261, 934727, 895486, 497373, 487402, 338750, 317994, 936663, 924667, 311407, 941731, 485395, 331786, 470669, 951497,
474153, 902806, 495179, 326991, 320982, 907912, 476532, 477288, 486567, 950897, 474397, 940821, 901385, 938564, 939449, 939840, 923925, 893017, 482981, 900312, 947275, 479878, 329352, 934787, 901830,
944813, 931920, 492396, 939472, 490757, 492423, 893654, 481003, 941395, 483192, 475014, 919568, 313324, 487058, 928792, 906179, 943904, 923597, 946991, 314605, 323063, 485877, 324883, 922639, 352054,
478379, 479297, 314862, 923739, 933491, 890688, 482441, 926701, 941719, 475145, 481536, 321492, 490065, 480391, 328905, 492111, 931996, 487695, 475966, 488437, 890387, 331952, 491623, 491683, 940092,
490979, 332329, 950332, 485868, 488199, 935724, 350377, 480752, 482689, 494484, 934986, 935233, 474944, 915977, 329817, 918566, 928879, 940877, 352144, 928793, 941877, 481983, 481760, 946315, 922559,
941232, 942978, 353131, 929419, 315035, 929994, 934970, 487349, 934985, 915106, 497264, 899237, 477028, 478335, 470900, 489685, 945188, 496053, 947079, 483894, 477443, 314716, 925053, 920337, 908147,
477928, 487306, 936837, 490601, 933024, 944190, 903586, 939324, 476776, 901916, 926567, 479309, 335126, 480941, 920616, 482460, 494089, 478942, 492151, 495607, 926719, 929350, 313543, 327182, 488897,
490168, 492955, 487865, 492320, 472396, 477563, 945018, 921163, 951350, 929841, 921495, 347939, 951309, 940535, 927476, 923831, 935944, 943350, 935374, 317389, 474271, 931532, 329212, 890555, 902826,
488788, 902409, 889984, 922906, 484109, 901667, 497366, 482919, 487051, 933377, 923832, 950731, 920472, 922760, 329916, 925515, 490474, 492638, 893801, 316796, 929617, 345494, 941712, 471668, 312408,
474002, 316086, 889727, 494802, 479490, 319751, 908032, 475419, 920844, 329043, 479249, 479345, 347509, 342616, 935057, 935657, 487063, 480395, 315881, 494100, 910096, 915105, 488797, 476912, 937580,
480129, 493513, 316871, 326244, 933688, 483683, 480108, 950348, 921760, 942118, 487519, 901326, 488925, 928461, 933692, 479641, 473514, 930123, 920571, 480760, 928476, 898848, 943987, 485876, 487332,
486058, 325400, 901754, 496551, 929662, 473256, 934274, 492304, 949847, 312664, 943112, 490712, 325857, 927993, 924043, 353623, 480093, 939448, 941202, 494427, 921700, 479261, 485276, 329065, 471136,
325255, 488738, 929690, 496271, 489072, 476613, 894836, 919585, 483001, 939966, 946791, 479983, 491288, 477686, 496889, 339769, 937567, 920584, 943539, 490399, 887931, 945441, 936828, 316144, 494796,
477812, 493174, 488236, 931833, 496742, 922911, 893752, 921778, 927661, 482542, 492243, 324620, 317768, 493920, 486407, 944202, 895286, 474111, 943862, 931998, 496014, 480003, 319461, 321394, 491310,
333080, 493141, 474889, 335306, 913585, 932470, 495487, 483786, 312970, 910785, 939382, 478464, 474974, 474167, 355185, 494724, 925104, 325029, 352166, 932873, 495811, 477366, 471915, 496297, 489753,
929222, 926871, 913410, 488629, 941591, 930580, 940314, 485538, 316907, 473019, 949044, 951257, 907392, 904083, 481219, 912012, 478262, 926692, 486867, 895777, 340538, 948851, 942853, 331045, 935783,
484858, 918499, 893605, 486762, 485777, 329112, 327351, 471939, 489606, 476299, 477974, 942977, 484900, 947658, 486262, 920164, 932019, 470083, 931330, 471841, 334946, 951862, 314063, 490566, 486635,
484745, 472216, 928513, 934366, 887599, 933776, 481719, 480753, 894546, 329373, 358942, 478568, 316118, 354188, 349820, 477944, 941476, 331477, 933989, 951803, 477543, 479911, 345092, 473931, 479647,
479852, 481036, 343089, 951905, 488495, 919721, 912019, 910369, 327335, 929724, 950365, 480553, 493386, 920142, 906699, 931277, 945245, 487065, 483517, 478024, 479344, 484403, 938068, 910338, 485754,
488090, 944158, 493467, 912755, 479886, 472957, 489019, 482666, 476244, 941278, 912825, 904884, 950590, 932004, 899871, 323007, 946515, 492399, 909004, 316241, 912705, 492605, 491075, 494187, 943718,
483690, 335100, 479942, 492486, 317804, 484163, 942357, 480507, 355779, 315023, 905518, 482017, 495292, 901652, 944731, 937278, 471085, 470695, 477894, 331395, 887794, 921841, 324619, 913844, 946724,
909785, 478826, 932325, 317476, 479639

Regulon: 489371 targets
